# Valine, leucine and isoleucine degradation - Pistricoccus aurantiacus
KEGG pathway paur00280
Organism: Pistricoccus aurantiacus (Prokaryotes > Bacteria > other Gammaproteobacteria > Pistricoccus)
Derived from the reference map by orthology, which does not show that the pathway is active here.
Class: Metabolism > Amino acid metabolism

Leucine degradation, leucine => acetoacetate + acetyl-CoA (module M00036, complete in this genome)
1) L-Leucine <=> 4-Methyl-2-oxopentanoate. L-Leucine + 2-Oxoglutarate <=> 4-Methyl-2-oxopentanoate + L-Glutamate (R01090, EC 2.6.1.42). Catalysed by branched-chain amino acid aminotransferase: FGL86_07440.
2) 4-Methyl-2-oxopentanoate + Enzyme N6-(lipoyl)lysine => [Dihydrolipoyllysine-residue (2-methylpropanoyl)transferase] S-(3-methylbutanoyl)dihydrolipoyllysine. 4-Methyl-2-oxopentanoate + Thiamin diphosphate <=> 3-Methyl-1-hydroxybutyl-ThPP + CO2 (R07601, EC 1.2.4.4). Catalysed by 2-oxoisovalerate dehydrogenase E1 component subunit alpha: FGL86_12835; 2-oxoisovalerate dehydrogenase E1 component subunit beta: FGL86_12840; 2-oxoisovalerate dehydrogenase E1 component: FGL86_06130. Then: 3-Methyl-1-hydroxybutyl-ThPP + Enzyme N6-(lipoyl)lysine <=> [Dihydrolipoyllysine-residue (2-methylpropanoyl)transferase] S-(3-methylbutanoyl)dihydrolipoyllysine + Thiamin diphosphate (R07602, EC 1.2.4.4). Catalysed by 2-oxoisovalerate dehydrogenase E1 component subunit alpha: FGL86_12835; 2-oxoisovalerate dehydrogenase E1 component subunit beta: FGL86_12840; 2-oxoisovalerate dehydrogenase E1 component: FGL86_06130.
3) [Dihydrolipoyllysine-residue (2-methylpropanoyl)transferase] S-(3-methylbutanoyl)dihydrolipoyllysine => 3-Methylbutanoyl-CoA + Enzyme N6-(dihydrolipoyl)lysine. 3-Methylbutanoyl-CoA + Enzyme N6-(dihydrolipoyl)lysine <=> CoA + [Dihydrolipoyllysine-residue (2-methylpropanoyl)transferase] S-(3-methylbutanoyl)dihydrolipoyllysine (R04097, EC 2.3.1.168). Catalysed by 2-oxoisovalerate dehydrogenase E2 component (dihydrolipoyl transacylase): FGL86_12845.
4) Enzyme N6-(dihydrolipoyl)lysine => Enzyme N6-(lipoyl)lysine. Enzyme N6-(dihydrolipoyl)lysine + NAD+ <=> Enzyme N6-(lipoyl)lysine + NADH + H+ (R07618, EC 1.8.1.4). Catalysed by dihydrolipoyl dehydrogenase: lpdA (FGL86_10155), FGL86_16830.
5) From the product of step 3: 3-Methylbutanoyl-CoA => 3-Methylcrotonyl-CoA. 3-Methylbutanoyl-CoA + FAD <=> 3-Methylcrotonyl-CoA + FADH2 (R04095, EC 1.3.8.4). Catalysed by isovaleryl-CoA dehydrogenase: FGL86_14040.
6) 3-Methylcrotonyl-CoA => 3-Methylglutaconyl-CoA. ATP + 3-Methylcrotonyl-CoA + HCO3- <=> ADP + Orthophosphate + 3-Methylglutaconyl-CoA (R04138, EC 6.4.1.4). Catalysed by 3-methylcrotonyl-CoA carboxylase alpha subunit: FGL86_14055; 3-methylcrotonyl-CoA carboxylase beta subunit: FGL86_14045.
7) 3-Methylglutaconyl-CoA <=> (S)-3-Hydroxy-3-methylglutaryl-CoA. (S)-3-Hydroxy-3-methylglutaryl-CoA <=> 3-Methylglutaconyl-CoA + H2O (R02085, EC 4.2.1.18). Catalysed by methylglutaconyl-CoA hydratase: FGL86_14050.
8) (S)-3-Hydroxy-3-methylglutaryl-CoA => Acetoacetate. (S)-3-Hydroxy-3-methylglutaryl-CoA <=> Acetyl-CoA + Acetoacetate (R01360, EC 4.1.3.4). Catalysed by hydroxymethylglutaryl-CoA lyase: FGL86_14060.

Further reactions
L-Leucine <=> 4-Methyl-2-oxopentanoate. L-Leucine + H2O + NAD+ <=> 4-Methyl-2-oxopentanoate + Ammonia + NADH + H+ (R01088, EC 1.4.1.9). Catalysed by leucine dehydrogenase: FGL86_13205.
3-Methyl-2-oxobutanoic acid + Thiamin diphosphate => 2-Methyl-1-hydroxypropyl-ThPP. 3-Methyl-2-oxobutanoic acid + Thiamin diphosphate <=> 2-Methyl-1-hydroxypropyl-ThPP + CO2 (R07599, EC 1.2.4.4). Catalysed by 2-oxoisovalerate dehydrogenase E1 component subunit alpha: FGL86_12835; 2-oxoisovalerate dehydrogenase E1 component subunit beta: FGL86_12840; 2-oxoisovalerate dehydrogenase E1 component: FGL86_06130.
2-Methyl-1-hydroxypropyl-ThPP + Enzyme N6-(lipoyl)lysine <=> [Dihydrolipoyllysine-residue (2-methylpropanoyl)transferase] S-(2-methylpropanoyl)dihydrolipoyllysine + Thiamin diphosphate (R07600, EC 1.2.4.4). Catalysed by 2-oxoisovalerate dehydrogenase E1 component subunit alpha: FGL86_12835; 2-oxoisovalerate dehydrogenase E1 component subunit beta: FGL86_12840; 2-oxoisovalerate dehydrogenase E1 component: FGL86_06130.
(S)-3-Methyl-2-oxopentanoic acid + Thiamin diphosphate => 2-Methyl-1-hydroxybutyl-ThPP. (S)-3-Methyl-2-oxopentanoic acid + Thiamin diphosphate <=> 2-Methyl-1-hydroxybutyl-ThPP + CO2 (R07603, EC 1.2.4.4). Catalysed by 2-oxoisovalerate dehydrogenase E1 component subunit alpha: FGL86_12835; 2-oxoisovalerate dehydrogenase E1 component subunit beta: FGL86_12840; 2-oxoisovalerate dehydrogenase E1 component: FGL86_06130.
Enzyme N6-(lipoyl)lysine + 2-Methyl-1-hydroxybutyl-ThPP => [Dihydrolipoyllysine-residue (2-methylpropanoyl)transferase] S-(2-methylbutanoyl)dihydrolipoyllysine + Thiamin diphosphate. 2-Methyl-1-hydroxybutyl-ThPP + Enzyme N6-(lipoyl)lysine <=> [Dihydrolipoyllysine-residue (2-methylpropanoyl)transferase] S-(2-methylbutanoyl)dihydrolipoyllysine + Thiamin diphosphate (R07604, EC 1.2.4.4). Catalysed by 2-oxoisovalerate dehydrogenase E1 component subunit alpha: FGL86_12835; 2-oxoisovalerate dehydrogenase E1 component subunit beta: FGL86_12840; 2-oxoisovalerate dehydrogenase E1 component: FGL86_06130.
[Dihydrolipoyllysine-residue (2-methylpropanoyl)transferase] S-(2-methylbutanoyl)dihydrolipoyllysine => (S)-2-Methylbutanoyl-CoA + Enzyme N6-(dihydrolipoyl)lysine. (S)-2-Methylbutanoyl-CoA + Enzyme N6-(dihydrolipoyl)lysine <=> CoA + [Dihydrolipoyllysine-residue (2-methylpropanoyl)transferase] S-(2-methylbutanoyl)dihydrolipoyllysine (R03174, EC 2.3.1.168). Catalysed by 2-oxoisovalerate dehydrogenase E2 component (dihydrolipoyl transacylase): FGL86_12845.
2-Methylbut-2-enoyl-CoA => (2S,3S)-3-Hydroxy-2-methylbutanoyl-CoA. (2S,3S)-3-Hydroxy-2-methylbutanoyl-CoA <=> 2-Methylbut-2-enoyl-CoA + H2O (R04204, EC 4.2.1.17). Catalysed by 3-hydroxyacyl-CoA dehydrogenase / enoyl-CoA hydratase / 3-hydroxybutyryl-CoA epimerase / enoyl-CoA isomerase: fadB (FGL86_15690).
(2S,3S)-3-Hydroxy-2-methylbutanoyl-CoA <=> 2-Methylacetoacetyl-CoA. (2S,3S)-3-Hydroxy-2-methylbutanoyl-CoA + NAD+ <=> 2-Methylacetoacetyl-CoA + NADH + H+ (R04203, EC 1.1.1.35). Catalysed by 3-hydroxyacyl-CoA dehydrogenase / enoyl-CoA hydratase / 3-hydroxybutyryl-CoA epimerase / enoyl-CoA isomerase: fadB.
2-Methylacetoacetyl-CoA => Propanoyl-CoA + Acetyl-CoA. Propanoyl-CoA + Acetyl-CoA <=> CoA + 2-Methylacetoacetyl-CoA (R00927, EC 2.3.1.16). Catalysed by acetyl-CoA acyltransferase: fadA (FGL86_15685).
Acetyl-CoA <=> Acetoacetyl-CoA. 2 Acetyl-CoA <=> CoA + Acetoacetyl-CoA (R00238, EC 2.3.1.16, 2.3.1.9). Catalysed by acetyl-CoA C-acetyltransferase: FGL86_05410, FGL86_10985; acetyl-CoA acyltransferase: fadA.
[Dihydrolipoyllysine-residue (2-methylpropanoyl)transferase] S-(2-methylpropanoyl)dihydrolipoyllysine => 2-Methylpropanoyl-CoA + Enzyme N6-(dihydrolipoyl)lysine. 2-Methylpropanoyl-CoA + Enzyme N6-(dihydrolipoyl)lysine <=> CoA + [Dihydrolipoyllysine-residue (2-methylpropanoyl)transferase] S-(2-methylpropanoyl)dihydrolipoyllysine (R02662, EC 2.3.1.168). Catalysed by 2-oxoisovalerate dehydrogenase E2 component (dihydrolipoyl transacylase): FGL86_12845.
2-Methylprop-2-enoyl-CoA => (S)-3-Hydroxyisobutyryl-CoA. 2-Methylprop-2-enoyl-CoA + H2O <=> (S)-3-Hydroxyisobutyryl-CoA (R04224, EC 4.2.1.17). Catalysed by 3-hydroxyacyl-CoA dehydrogenase / enoyl-CoA hydratase / 3-hydroxybutyryl-CoA epimerase / enoyl-CoA isomerase: fadB.
(S)-3-Hydroxyisobutyrate <=> (S)-Methylmalonate semialdehyde. (S)-3-Hydroxyisobutyrate + NAD+ <=> (S)-Methylmalonate semialdehyde + NADH + H+ (R05066, EC 1.1.1.31). Catalysed by 3-hydroxyisobutyrate dehydrogenase: mmsB (FGL86_12660).
3-Methylcrotonyl-CoA <=> 3-Hydroxyisovaleryl-CoA. 3-Hydroxyisovaleryl-CoA <=> 3-Methylcrotonyl-CoA + H2O (R04137, EC 4.2.1.17). Catalysed by 3-hydroxyacyl-CoA dehydrogenase / enoyl-CoA hydratase / 3-hydroxybutyryl-CoA epimerase / enoyl-CoA isomerase: fadB.
Acetoacetate <=> Acetoacetyl-CoA. Succinyl-CoA + Acetoacetate <=> Succinate + Acetoacetyl-CoA (R00410, EC 2.8.3.5). Catalysed by 3-oxoacid CoA-transferase subunit A: FGL86_13105; 3-oxoacid CoA-transferase subunit B: FGL86_13110.
L-Valine <=> 3-Methyl-2-oxobutanoic acid. L-Valine + 2-Oxoglutarate <=> 3-Methyl-2-oxobutanoic acid + L-Glutamate (R01214, EC 2.6.1.42). Catalysed by branched-chain amino acid aminotransferase: FGL86_07440.
L-Valine <=> 3-Methyl-2-oxobutanoic acid. L-Valine + H2O + NAD+ <=> 3-Methyl-2-oxobutanoic acid + Ammonia + NADH + H+ (R01434, EC 1.4.1.9). Catalysed by leucine dehydrogenase: FGL86_13205.
2-Methyl-3-oxopropanoate => Propanoyl-CoA. 2-Methyl-3-oxopropanoate + CoA + NAD+ <=> Propanoyl-CoA + CO2 + NADH + H+ (R00922, EC 1.2.1.27). Catalysed by malonate-semialdehyde dehydrogenase (acetylating) / methylmalonate-semialdehyde dehydrogenase: FGL86_00560, FGL86_00640, FGL86_02160.
L-Isoleucine <=> (S)-3-Methyl-2-oxopentanoic acid. L-Isoleucine + 2-Oxoglutarate <=> (S)-3-Methyl-2-oxopentanoic acid + L-Glutamate (R02199, EC 2.6.1.42). Catalysed by branched-chain amino acid aminotransferase: FGL86_07440.
L-3-Aminoisobutanoate <=> (S)-Methylmalonate semialdehyde. L-Alanine + (S)-Methylmalonate semialdehyde <=> Pyruvate + L-3-Aminoisobutanoate (R04187, EC 2.6.1.18). Catalysed by beta-alanine--pyruvate transaminase: FGL86_02165.
L-3-Aminoisobutanoate <=> (S)-Methylmalonate semialdehyde. L-3-Aminoisobutanoate + 2-Oxoglutarate <=> (S)-Methylmalonate semialdehyde + L-Glutamate (R04188, EC 2.6.1.22). Catalysed by 4-aminobutyrate aminotransferase / (S)-3-amino-2-methylpropionate transaminase / 5-aminovalerate transaminase: gabT (FGL86_02215).

Modules complete in this genome
Leucine degradation, leucine => acetoacetate + acetyl-CoA (M00036)
